Arginine and proline metabolism in Collinsella aerofaciens ERR2230112
Subsystem of AGORA2 Collinsella aerofaciens ERR2230112, a genome-scale metabolic model of Collinsella aerofaciens ERR2230112, version 2.01. It holds 16 reactions and 20 genes.

- 5-Deoxyadenosine + H2O -> 5-deoxyribose + Adenine in the cytosol. 5-deoxyadenosine nuclosidase, no gene assigned.
- N(2)-acetyl-L-ornithine + 2-Oxoglutarate <-> 2-acetamido-5-oxopentanoate + L-glutamate in the cytosol. acetylornithine transaminase (EC 2.6.1.11), encoded by ERR2230112.contigs.RAST.CDS.885.
- ATP + L-glutamate -> ADP + L-Glutamate 5-phosphate in the cytosol. glutamate 5-kinase (EC 2.7.2.11), encoded by ERR2230112.contigs.RAST.CDS.1542.
- L-Glutamate 5-phosphate + H+ + NADPH <-> L-Glutamate 5-semialdehyde + NADP+ + phosphate in the cytosol. Glutamate-5-semialdehyde dehydrogenase, reversible (EC 1.2.1.41), encoded by ERR2230112.contigs.RAST.CDS.1544.
- N(2)-acetyl-L-ornithine + L-glutamate <-> N-acetyl-L-glutamate(2-) + Ornithine in the cytosol. ornithine transacetylase (EC 2.3.1.35), encoded by ERR2230112.contigs.RAST.CDS.887.
- N-acetyl-L-glutamate(2-) + ATP -> N-acetyl-L-gamma-glutamyl phosphate(3-) + ADP in the cytosol. acetylglutamate kinase (EC 2.7.2.8), encoded by ERR2230112.contigs.RAST.CDS.886.
- Ornithine -> Ammonium + L-proline in the cytosol. ornithine cyclodeaminase (EC 4.3.1.12), encoded by ERR2230112.contigs.RAST.CDS.390.
- NADP+ + L-proline <-> 1-Pyrroline-5-carboxylate + 2 H+ + NADPH in the cytosol. L-ProlineNADP+ 5-oxidoreductase (EC 1.5.1.2), encoded by ERR2230112.contigs.RAST.CDS.459.
- NAD+ + L-proline -> 1-Pyrroline-5-carboxylate + 2 H+ + NADH in the cytosol. L-ProlineNAD+ 5-Oxidoreductase (EC 1.5.1.2, 1.5.99.8), encoded by ERR2230112.contigs.RAST.CDS.459.
- S-Adenosyl-L-methionine + H+ -> S-Adenosylmethioninamine + CO2 in the cytosol. Adenosylmethionine Decarboxylase (EC 4.1.1.50), no gene assigned.
- agmatinium(2+) + H2O -> N-Carbamoylputrescine + Ammonium in the cytosol. Agmantine deiminase (EC 3.5.3.12), encoded by ERR2230112.contigs.RAST.CDS.987.
- L-arginine + H2O -> L-citrulline + Ammonium in the cytosol. Arginine deiminase (EC 3.5.3.6), encoded by ERR2230112.contigs.RAST.CDS.194 or ERR2230112.contigs.RAST.CDS.196 or ERR2230112.contigs.RAST.CDS.232.
- ATP + CO2 + Ammonium <-> ADP + Carbamoyl phosphate + 2 H+ in the cytosol. Carbamate kinase (EC 2.7.2.2), encoded by ERR2230112.contigs.RAST.CDS.1489.
- 2-Oxoglutarate + erythro-4-hydroxy-L-glutamate(1-) -> 4-hydroxy-2-oxoglutarate(2-) + L-glutamate in the cytosol. L-Erythro-4-Hydroxyglutamate:2-Oxoglutarate Aminotransferase (EC 2.6.1.1), encoded by ERR2230112.contigs.RAST.CDS.1554 or ERR2230112.contigs.RAST.CDS.1220 or ERR2230112.contigs.RAST.CDS.296 or ERR2230112.contigs.RAST.CDS.391 or ERR2230112.contigs.RAST.CDS.2009 or ERR2230112.contigs.RAST.CDS.273.
- 4-hydroxy-2-oxoglutarate(2-) <-> glyoxylate + Pyruvate in the cytosol. 2-dehydro-3-deoxy-phosphogluconate aldolase (EC 4.1.2.14), encoded by ERR2230112.contigs.RAST.CDS.378 and ERR2230112.contigs.RAST.CDS.378.
- 5-Methylthioadenosine + H2O -> 5-Methylthio-D-ribose + Adenine in the cytosol. methylthioadenosine nucleosidase (EC 3.2.2.16), encoded by ERR2230112.contigs.RAST.CDS.965 and ERR2230112.contigs.RAST.CDS.965.